Organism: Streptomyces griseoflavus Tu4000. Proteins placed by automatic annotation (unreviewed entries).

Sub-pathway: D-ribose 5-phosphate from beta-D-ribopyranose
Step 1 of 2: D-ribose pyranase (EC 5.4.99.62). Genes: rbsD (SSRG_06209, D9XP93), rbsD (SSRG_04072, D9XZC5)
  beta-D-ribopyranose = beta-D-ribofuranose [RHEA:25432]

Pathway: D-ribose degradation (carbohydrate metabolism) in Streptomyces griseoflavus Tu4000.
